A KEGG organism pathway
Organism: Lactiplantibacillus brownii (Prokaryotes > Bacteria > Bacilli > Lactiplantibacillus)
The steps and any description are KEGG's general ones. This genome's genes are matched to them by orthology.
Only part of this genome's gene assignments is listed here.

## Reactions
  L-Tyrosine <=> 3-(4-Hydroxyphenyl)pyruvate. L-Tyrosine + 2-Oxoglutarate <=> 3-(4-Hydroxyphenyl)pyruvate + L-Glutamate (R00734, EC 2.6.1.9). Catalysed by histidinol-phosphate aminotransferase: hisC (MH1LPH_19530).
  Prephenate => 3-(4-Hydroxyphenyl)pyruvate. Prephenate + NAD+ <=> 3-(4-Hydroxyphenyl)pyruvate + CO2 + NADH + H+ (R01728, EC 1.3.1.12). Catalysed by prephenate dehydrogenase: tyrA (MH1LPH_10210).

Name of this pathway: Novobiocin biosynthesis - Lactiplantibacillus brownii
KEGG pathway lbs00401
Class: Metabolism > Biosynthesis of other secondary metabolites
